Clusters of the STRING functional association network
Organism: Methyloversatilis discipulorum
Each line gives the genes, then the name.

GCA_000527135_00242, GCA_000527135_00246, GCA_000527135_00430, GCA_000527135_00431, GCA_000527135_00433, GCA_000527135_00887, GCA_000527135_01483, GCA_000527135_01833, GCA_000527135_02248, GCA_000527135_02792, GCA_000527135_03016, GCA_000527135_03017, GCA_000527135_03632 -> Mixed, incl. Transposase domain (DUF772), and Programmed cell death
GCA_000527135_00242, GCA_000527135_00246, GCA_000527135_01483, GCA_000527135_01833, GCA_000527135_02248, GCA_000527135_02792, GCA_000527135_03632 -> Mixed, incl. Transposase domain (DUF772), and ZIP Zinc transporter
GCA_000527135_02964, GCA_000527135_02965, GCA_000527135_02967, GCA_000527135_02968, GCA_000527135_02971 -> Mixed, incl. Amidohydrolase, and Helix_turn_helix, Arsenical Resistance Operon Repressor
GCA_000527135_02194, GCA_000527135_02195, GCA_000527135_02196, GCA_000527135_02197, GCA_000527135_02199, GCA_000527135_02200 -> Mixed, incl. Host cell membrane, and Bacterial-type flagellum-dependent swarming motility
GCA_000527135_00888, GCA_000527135_01353, GCA_000527135_02795, GCA_000527135_02796, GCA_000527135_02797, GCA_000527135_02798, GCA_000527135_02799, GCA_000527135_02800, GCA_000527135_02901, GCA_000527135_02904, GCA_000527135_02905, GCA_000527135_02906, GCA_000527135_03041, GCA_000527135_03042 -> Mostly uncharacterized, incl. Cytokinin biosynthesis, and Protein of unknown function (DUF1289)
GCA_000527135_02795, GCA_000527135_02796, GCA_000527135_02797, GCA_000527135_02798, GCA_000527135_02799, GCA_000527135_02800 -> Mixed, incl. Coenzyme F420 binding, and Cupin domain
GCA_000527135_00104, GCA_000527135_00392, GCA_000527135_00393, GCA_000527135_00501, GCA_000527135_00761, GCA_000527135_00762, GCA_000527135_01027, GCA_000527135_01028, GCA_000527135_01029, GCA_000527135_01030, GCA_000527135_01031, GCA_000527135_01032, GCA_000527135_01086, GCA_000527135_01087, GCA_000527135_01232, GCA_000527135_01233, GCA_000527135_01635, GCA_000527135_01636, GCA_000527135_01637, GCA_000527135_01638, GCA_000527135_01639, GCA_000527135_01641, GCA_000527135_01642, GCA_000527135_01707, GCA_000527135_01710, GCA_000527135_01711, GCA_000527135_01712, GCA_000527135_01713, GCA_000527135_01767, GCA_000527135_01768, GCA_000527135_02074, GCA_000527135_02075, GCA_000527135_02209, GCA_000527135_02210, GCA_000527135_02855, GCA_000527135_02856, GCA_000527135_02857, GCA_000527135_03031, GCA_000527135_03247, GCA_000527135_03248, GCA_000527135_03249, GCA_000527135_03842, GCA_000527135_03845, GCA_000527135_03959, GCA_000527135_03960, GCA_000527135_03961, GCA_000527135_03964, GCA_000527135_03965 -> Mostly uncharacterized, incl. HipA-like C-terminal domain, and ParE toxin of type II toxin-antitoxin system, parDE
GCA_000527135_00104, GCA_000527135_00392, GCA_000527135_00393, GCA_000527135_00501, GCA_000527135_00761, GCA_000527135_00762, GCA_000527135_01031, GCA_000527135_01032, GCA_000527135_01086, GCA_000527135_01087, GCA_000527135_01232, GCA_000527135_01233, GCA_000527135_01635, GCA_000527135_01636, GCA_000527135_01637, GCA_000527135_01638, GCA_000527135_01639, GCA_000527135_01642, GCA_000527135_01707, GCA_000527135_01710, GCA_000527135_01711, GCA_000527135_01712, GCA_000527135_01713, GCA_000527135_01767, GCA_000527135_01768, GCA_000527135_02074, GCA_000527135_02075, GCA_000527135_02209, GCA_000527135_02210, GCA_000527135_02855, GCA_000527135_02856, GCA_000527135_02857, GCA_000527135_03031, GCA_000527135_03247, GCA_000527135_03248, GCA_000527135_03249, GCA_000527135_03842, GCA_000527135_03845, GCA_000527135_03959, GCA_000527135_03960, GCA_000527135_03961, GCA_000527135_03964, GCA_000527135_03965 -> Mostly uncharacterized, incl. HipA-like C-terminal domain, and ParE toxin of type II toxin-antitoxin system, parDE
GCA_000527135_00501, GCA_000527135_01031, GCA_000527135_01032, GCA_000527135_01635, GCA_000527135_01636, GCA_000527135_01637, GCA_000527135_01638, GCA_000527135_01639, GCA_000527135_01642, GCA_000527135_01707, GCA_000527135_01713, GCA_000527135_01767, GCA_000527135_01768, GCA_000527135_02855, GCA_000527135_02856, GCA_000527135_02857, GCA_000527135_03031, GCA_000527135_03247, GCA_000527135_03959, GCA_000527135_03960, GCA_000527135_03961, GCA_000527135_03964, GCA_000527135_03965 -> Mixed, incl. HipA-like C-terminal domain, and Helix-turn-helix XRE-family like proteins
GCA_000527135_00501, GCA_000527135_01031, GCA_000527135_01032, GCA_000527135_01642, GCA_000527135_01707, GCA_000527135_01713, GCA_000527135_01767, GCA_000527135_01768, GCA_000527135_03031, GCA_000527135_03959, GCA_000527135_03960, GCA_000527135_03961, GCA_000527135_03964, GCA_000527135_03965 -> Mixed, incl. HipA-like C-terminal domain, and Helix-turn-helix XRE-family like proteins
GCA_000527135_01031, GCA_000527135_01032, GCA_000527135_01642, GCA_000527135_01707, GCA_000527135_01713, GCA_000527135_03031 -> HipA-like C-terminal domain, and Helix-turn-helix XRE-family like proteins
GCA_000527135_03959, GCA_000527135_03960, GCA_000527135_03961, GCA_000527135_03964, GCA_000527135_03965 -> Mixed, incl. PLD-like domain, and ThiS family
GCA_000527135_01635, GCA_000527135_01636, GCA_000527135_01637, GCA_000527135_01638, GCA_000527135_01639 -> Mixed, incl. DNA methylase, and Chromatin remodeling
GCA_000527135_00392, GCA_000527135_00393, GCA_000527135_00761, GCA_000527135_00762, GCA_000527135_01232, GCA_000527135_01233, GCA_000527135_01710, GCA_000527135_01711, GCA_000527135_01712, GCA_000527135_02074, GCA_000527135_02075, GCA_000527135_02209, GCA_000527135_02210, GCA_000527135_03248, GCA_000527135_03249, GCA_000527135_03842 -> Mixed, incl. ParE toxin of type II toxin-antitoxin system, parDE, and Toxin
GCA_000527135_00392, GCA_000527135_00393, GCA_000527135_00761, GCA_000527135_00762, GCA_000527135_02074, GCA_000527135_02075 -> ParE toxin of type II toxin-antitoxin system, parDE, and Proteasome
GCA_000527135_01232, GCA_000527135_01233, GCA_000527135_02209, GCA_000527135_02210, GCA_000527135_03248 -> Toxin, and Antitoxin Phd_YefM, type II toxin-antitoxin system
GCA_000527135_02436, GCA_000527135_02437, GCA_000527135_02438, GCA_000527135_02529, GCA_000527135_02530, GCA_000527135_02531 -> Mixed, incl. Phosphotransferase system, and Cytosolic ribosome
GCA_000527135_00180, GCA_000527135_00333, GCA_000527135_01007, GCA_000527135_01570, GCA_000527135_01571, GCA_000527135_01572, GCA_000527135_01573, GCA_000527135_01574, GCA_000527135_01575, GCA_000527135_01576, GCA_000527135_01577, GCA_000527135_01578, GCA_000527135_01579, GCA_000527135_01580, GCA_000527135_01581, GCA_000527135_01582, GCA_000527135_01583, GCA_000527135_01584, GCA_000527135_01585, GCA_000527135_01586, GCA_000527135_01587, GCA_000527135_01588, GCA_000527135_01589, GCA_000527135_01590, GCA_000527135_01591, GCA_000527135_01592, GCA_000527135_01593, GCA_000527135_01594, GCA_000527135_01595, GCA_000527135_01596, GCA_000527135_02033, GCA_000527135_02274, GCA_000527135_02275, GCA_000527135_02277, GCA_000527135_02890, GCA_000527135_02891, GCA_000527135_02892, GCA_000527135_02893, GCA_000527135_03353 -> Mostly uncharacterized, incl. Sel1-like repeats., and DNA alkylation
GCA_000527135_01570, GCA_000527135_01571, GCA_000527135_01572, GCA_000527135_01573, GCA_000527135_01574, GCA_000527135_01575, GCA_000527135_01576, GCA_000527135_01577, GCA_000527135_01578, GCA_000527135_01579, GCA_000527135_01580, GCA_000527135_01581, GCA_000527135_01582, GCA_000527135_01583, GCA_000527135_01584, GCA_000527135_01585, GCA_000527135_01586, GCA_000527135_01587, GCA_000527135_01588, GCA_000527135_01589, GCA_000527135_01590, GCA_000527135_01592, GCA_000527135_01593, GCA_000527135_01594, GCA_000527135_01595, GCA_000527135_01596 -> Mostly uncharacterized, incl. DNA alkylation, and Viral process
GCA_000527135_01578, GCA_000527135_01579, GCA_000527135_01580, GCA_000527135_01581, GCA_000527135_01582, GCA_000527135_01583, GCA_000527135_01584, GCA_000527135_01585, GCA_000527135_01586, GCA_000527135_01587, GCA_000527135_01588, GCA_000527135_01589, GCA_000527135_01590, GCA_000527135_01592, GCA_000527135_01593, GCA_000527135_01594, GCA_000527135_01595, GCA_000527135_01596 -> Mostly uncharacterized, incl. DNA alkylation, and Viral process
GCA_000527135_01580, GCA_000527135_01581, GCA_000527135_01582, GCA_000527135_01583, GCA_000527135_01584, GCA_000527135_01585, GCA_000527135_01586, GCA_000527135_01587, GCA_000527135_01588, GCA_000527135_01589, GCA_000527135_01590 -> Mixed, incl. DNA alkylation, and Viral process
GCA_000527135_01592, GCA_000527135_01593, GCA_000527135_01594, GCA_000527135_01595, GCA_000527135_01596 -> Mixed, incl. dUMP metabolic process, and Methylation
GCA_000527135_01572, GCA_000527135_01573, GCA_000527135_01574, GCA_000527135_01575, GCA_000527135_01576, GCA_000527135_01577 -> Uncharacterized
GCA_000527135_00180, GCA_000527135_00333, GCA_000527135_01007, GCA_000527135_01591, GCA_000527135_02033, GCA_000527135_02275, GCA_000527135_02890, GCA_000527135_02891, GCA_000527135_02892, GCA_000527135_02893, GCA_000527135_03353 -> Mixed, incl. Sel1-like repeats., and Acetyltransferase (GNAT) domain
GCA_000527135_00180, GCA_000527135_00333, GCA_000527135_01007, GCA_000527135_02033, GCA_000527135_02275 -> Sel1-like repeats.
GCA_000527135_00387, GCA_000527135_00388, GCA_000527135_01129, GCA_000527135_01131, GCA_000527135_01132, GCA_000527135_01133, GCA_000527135_01134, GCA_000527135_02236, GCA_000527135_02237, GCA_000527135_02238, GCA_000527135_02239, GCA_000527135_02240, GCA_000527135_02241, GCA_000527135_02387, GCA_000527135_02388 -> Mixed, incl. Divalent cation transporter, and Organic cation transport
GCA_000527135_02236, GCA_000527135_02237, GCA_000527135_02238, GCA_000527135_02239, GCA_000527135_02240, GCA_000527135_02241 -> Mixed, incl. Divalent cation transporter, and Glycolate metabolic process
GCA_000527135_01129, GCA_000527135_01131, GCA_000527135_01132, GCA_000527135_01133, GCA_000527135_01134 -> Mixed, incl. Organic cation transport, and Beta-propeller repeat
GCA_000527135_00003, GCA_000527135_00264, GCA_000527135_00265, GCA_000527135_00266, GCA_000527135_00267, GCA_000527135_00268, GCA_000527135_00269, GCA_000527135_00270, GCA_000527135_00271, GCA_000527135_00286, GCA_000527135_00390, GCA_000527135_00610, GCA_000527135_00843, GCA_000527135_00844, GCA_000527135_00845, GCA_000527135_00985, GCA_000527135_00986, GCA_000527135_00987, GCA_000527135_00988, GCA_000527135_00989, GCA_000527135_00990, GCA_000527135_01002, GCA_000527135_01003, GCA_000527135_01004, GCA_000527135_01067, GCA_000527135_01068, GCA_000527135_01069, GCA_000527135_01452, GCA_000527135_01453, GCA_000527135_01454, GCA_000527135_01742, GCA_000527135_01927, GCA_000527135_01928, GCA_000527135_02299, GCA_000527135_02439, GCA_000527135_02560, GCA_000527135_02756, GCA_000527135_02757, GCA_000527135_02758, GCA_000527135_02759, GCA_000527135_03539, GCA_000527135_03677, GCA_000527135_03678, GCA_000527135_03679, GCA_000527135_03711, GCA_000527135_03712, GCA_000527135_03796, GCA_000527135_03841, GCA_000527135_03843, GCA_000527135_03844 -> Mostly uncharacterized, incl. Response to osmotic stress, and Iron ion homeostasis
GCA_000527135_00264, GCA_000527135_00265, GCA_000527135_00266, GCA_000527135_00267, GCA_000527135_00268, GCA_000527135_00269, GCA_000527135_00270, GCA_000527135_00271, GCA_000527135_00286, GCA_000527135_00390, GCA_000527135_00610, GCA_000527135_00843, GCA_000527135_00844, GCA_000527135_00845, GCA_000527135_00985, GCA_000527135_00986, GCA_000527135_00987, GCA_000527135_00988, GCA_000527135_00989, GCA_000527135_00990, GCA_000527135_01002, GCA_000527135_01003, GCA_000527135_01004, GCA_000527135_01067, GCA_000527135_01068, GCA_000527135_01069, GCA_000527135_01742, GCA_000527135_01928, GCA_000527135_02299, GCA_000527135_02439, GCA_000527135_02756, GCA_000527135_02757, GCA_000527135_02758, GCA_000527135_02759, GCA_000527135_03539, GCA_000527135_03711, GCA_000527135_03712, GCA_000527135_03796, GCA_000527135_03841, GCA_000527135_03843, GCA_000527135_03844 -> Mixed, incl. Response to osmotic stress, and Iron ion homeostasis
GCA_000527135_00264, GCA_000527135_00265, GCA_000527135_00266, GCA_000527135_00267, GCA_000527135_00268, GCA_000527135_00269, GCA_000527135_00270, GCA_000527135_00271, GCA_000527135_00286, GCA_000527135_00390, GCA_000527135_00610, GCA_000527135_01002, GCA_000527135_01003, GCA_000527135_01004, GCA_000527135_01067, GCA_000527135_01068, GCA_000527135_01069, GCA_000527135_01742, GCA_000527135_02299, GCA_000527135_02439, GCA_000527135_02756, GCA_000527135_02757, GCA_000527135_02758, GCA_000527135_02759, GCA_000527135_03539, GCA_000527135_03711, GCA_000527135_03712, GCA_000527135_03796 -> Mixed, incl. Response to osmotic stress, and Ferritin-like domain
GCA_000527135_00286, GCA_000527135_00390, GCA_000527135_00610, GCA_000527135_01002, GCA_000527135_01003, GCA_000527135_01004, GCA_000527135_01067, GCA_000527135_01068, GCA_000527135_01069, GCA_000527135_01742, GCA_000527135_02299, GCA_000527135_03711, GCA_000527135_03712 -> Mixed, incl. Response to osmotic stress, and Ferritin-like domain
GCA_000527135_00286, GCA_000527135_00390, GCA_000527135_01002, GCA_000527135_01003, GCA_000527135_01004, GCA_000527135_01742, GCA_000527135_03711, GCA_000527135_03712 -> Mixed, incl. Protein of unknown function (DUF1328), and Bacterial OsmY and nodulation domain
GCA_000527135_00264, GCA_000527135_00265, GCA_000527135_00266, GCA_000527135_00267, GCA_000527135_00268, GCA_000527135_00269, GCA_000527135_00270, GCA_000527135_00271, GCA_000527135_02439, GCA_000527135_03539, GCA_000527135_03796 -> Mixed, incl. Copper ion binding, and Phosphotransferase enzyme family
GCA_000527135_00267, GCA_000527135_00268, GCA_000527135_00269, GCA_000527135_00270, GCA_000527135_00271, GCA_000527135_03796 -> Mixed, incl. Copper ion binding, and Outer membrane efflux protein
GCA_000527135_00106, GCA_000527135_00114, GCA_000527135_00158, GCA_000527135_00243, GCA_000527135_00451, GCA_000527135_00466, GCA_000527135_00506, GCA_000527135_00507, GCA_000527135_00508, GCA_000527135_00510, GCA_000527135_00511, GCA_000527135_00514, GCA_000527135_00515, GCA_000527135_00516, GCA_000527135_00519, GCA_000527135_00520, GCA_000527135_00521, GCA_000527135_00522, GCA_000527135_00733, GCA_000527135_00758, GCA_000527135_00759, GCA_000527135_01680, GCA_000527135_02993, GCA_000527135_03516 -> Mixed, incl. Protein insertion into membrane, and Prohibitin homologues
GCA_000527135_00264, GCA_000527135_00265, GCA_000527135_00266, GCA_000527135_02439, GCA_000527135_03539 -> Mixed, incl. Phosphotransferase enzyme family, and Lipopolysaccharide biosynthesis
GCA_000527135_00106, GCA_000527135_00243, GCA_000527135_00451, GCA_000527135_00466, GCA_000527135_00506, GCA_000527135_00507, GCA_000527135_00508, GCA_000527135_00510, GCA_000527135_00511, GCA_000527135_00514, GCA_000527135_00515, GCA_000527135_00516, GCA_000527135_00733, GCA_000527135_01680, GCA_000527135_02993 -> Protein insertion into membrane, and Aerobic electron transport chain
GCA_000527135_00985, GCA_000527135_00986, GCA_000527135_00987, GCA_000527135_00988, GCA_000527135_00989, GCA_000527135_00990, GCA_000527135_01928, GCA_000527135_03841, GCA_000527135_03843, GCA_000527135_03844 -> Mixed, incl. NADPH-dependent FMN reductase, and Pirin
GCA_000527135_00986, GCA_000527135_00987, GCA_000527135_00988, GCA_000527135_00989, GCA_000527135_00990 -> Mixed, incl. Pirin, and Cobalamin synthesis protein cobW C-terminal domain
